5-phospho-alpha-D-ribose 1-diphosphate biosynthesis in Microbacterium aerolatum

Class: Metabolic intermediate biosynthesis. Proteins placed by automatic annotation (unreviewed entries).

Sub-pathway: 5-phospho-alpha-D-ribose 1-diphosphate from D-ribose 5-phosphate (route I)
Step 1 of 1: ribose-phosphate diphosphokinase (EC 2.7.6.1). Genes: prs (MAE01_23000, A0A511AG53)
  D-ribose 5-phosphate + ATP = 5-phospho-alpha-D-ribose 1-diphosphate + AMP + H(+) [RHEA:15609]
